1,4-dihydroxy-2-naphthoate biosynthesis in Virgisporangium aurantiacum

Class: Quinol/quinone metabolism. Proteins placed by automatic annotation (unreviewed entries).

Sub-pathway: 1,4-dihydroxy-2-naphthoate from chorismate
Step 6 of 7: 1,4-dihydroxy-2-naphthoyl-CoA synthase (EC 4.1.3.36). Genes: menB (Vau01_044130, A0A8J3Z4X5)
  2-succinylbenzoyl-CoA + H(+) = 1,4-dihydroxy-2-naphthoyl-CoA + H2O [RHEA:26562]

Not placed at a step:
Other members. Genes: menC (Vau01_022670, A0A8J3YZS5)
